5-phospho-alpha-D-ribose 1-diphosphate biosynthesis in Ilyobacter polytropus DSM 2926

Class: Metabolic intermediate biosynthesis. Proteins placed by automatic annotation (unreviewed entries).

Sub-pathway: 5-phospho-alpha-D-ribose 1-diphosphate from D-ribose 5-phosphate (route I)
Step 1 of 1: ribose-phosphate diphosphokinase (EC 2.7.6.1). Genes: prs (Ilyop_1532, E3H8P7)
  D-ribose 5-phosphate + ATP = 5-phospho-alpha-D-ribose 1-diphosphate + AMP + H(+) [RHEA:15609]

Not placed at a step:
Member: phosphopentomutase (EC 5.4.2.7). Genes: deoB (Ilyop_1461, E3H810)
  2-deoxy-alpha-D-ribose 1-phosphate = 2-deoxy-D-ribose 5-phosphate [RHEA:27658]
  alpha-D-ribose 1-phosphate = D-ribose 5-phosphate [RHEA:18793]
